L-kynurenine degradation in Arthrobacter alpinus

Class: Amino-acid degradation. Proteins placed by automatic annotation (unreviewed entries).

Sub-pathway: L-alanine and anthranilate from L-kynurenine
Step 1 of 1: kynureninase (EC 3.7.1.3). Genes: kynU (AOC05_17085, A0A0M4RR32)
  3-hydroxy-L-kynurenine + H2O = 3-hydroxyanthranilate + L-alanine + H(+) [RHEA:25143]
  L-kynurenine + H2O = anthranilate + L-alanine + H(+) [RHEA:16813]
